Organism: Xenorhabdus miraniensis. Proteins placed by automatic annotation (unreviewed entries).

Sub-pathway: UDP-4-deoxy-4-formamido-beta-L-arabinose from UDP-alpha-D-glucuronate
Step 1 of 3: UDP-glucuronic acid oxidase (UDP-4-keto-hexauronic acid decarboxylating) (EC 1.1.1.305); UDP-4-amino-4-deoxy-L-arabinose formyltransferase (EC 2.1.2.13). Genes: arnA (Xmir_03633, A0A2D0JL68)
  UDP-alpha-D-glucuronate + NAD(+) = UDP-beta-L-threo-pentopyranos-4-ulose + CO2 + NADH [RHEA:24702]
  UDP-4-amino-4-deoxy-beta-L-arabinose + (6R)-10-formyltetrahydrofolate = UDP-4-deoxy-4-formamido-beta-L-arabinose + (6S)-5,6,7,8-tetrahydrofolate + H(+) [RHEA:24706]
Step 2 of 3: UDP-4-amino-4-deoxy-L-arabinose aminotransferase (EC 2.6.1.87). Genes: arnB (Xmir_03635, A0A2D0JL71)
  UDP-4-amino-4-deoxy-beta-L-arabinose + 2-oxoglutarate = UDP-beta-L-threo-pentopyranos-4-ulose + L-glutamate [RHEA:24710]

Pathway: UDP-4-deoxy-4-formamido-beta-L-arabinose biosynthesis (nucleotide-sugar biosynthesis) in Xenorhabdus miraniensis.
